Organism: Dioscorea dumetorum
Source: MapMan bin assignment (PLAZA 5.0)

Component MAG2 (4):
DDU059G0420 DDU274G0016 DDU196G0002 DDU208G0006

Component MIP1 (4):
DDU158G0012, DDU160G0006, DDU162G0011, DDU433G0003

Component MIP2 (1):
DDU637G0073

Component MIP3 (1):
DDU739G0497

MapMan bin: Vesicle trafficking > Golgi-ER retrograde trafficking > vesicle tethering > DSL1 tethering complex
Identifier: 22.2.3.2
Parent bin: Vesicle trafficking > Golgi-ER retrograde trafficking > vesicle tethering
Child terms with annotated genes: Vesicle trafficking > Golgi-ER retrograde trafficking > vesicle tethering > DSL1 tethering complex > component MAG2 (4); Vesicle trafficking > Golgi-ER retrograde trafficking > vesicle tethering > DSL1 tethering complex > component MIP1 (4); Vesicle trafficking > Golgi-ER retrograde trafficking > vesicle tethering > DSL1 tethering complex > component MIP2 (1); Vesicle trafficking > Golgi-ER retrograde trafficking > vesicle tethering > DSL1 tethering complex > component MIP3 (1)
